# Mismatch repair - Actinoalloteichus sp. GBA129-24
KEGG pathway acti03430
Organism: Actinoalloteichus sp. GBA129-24 (Prokaryotes > Bacteria > Actinomycetota > Actinoalloteichus)
Derived from the reference map by orthology, which does not show that the pathway is active here.
Class: Genetic Information Processing > Replication and repair

DNA mismatch repair (MMR) is a highly conserved biological pathway that plays a key role in maintaining genomic stability. MMR corrects DNA mismatches generated during DNA replication, thereby preventing mutations from becoming permanent in dividing cells. MMR also suppresses homologous recombination and was recently shown to play a role in DNA damage signaling. Defects in MMR are associated with genome-wide instability, predisposition to certain types of cancer including HNPCC, resistance to certain chemotherapeutic agents, and abnormalities in meiosis and sterility in mammalian systems. The Escherichia coli MMR pathway has been extensively studied and is well characterized. In E. coli, the mismatch-activated MutS-MutL-ATP complex licenses MutH to incise the nearest unmethylated GATC sequence. UvrD and an exonuclease generate a gap. This gap is filled by pol III and DNA ligase. The GATC sites are then methylated by Dam. Several human MMR proteins have been identified based on their homology to E. coli MMR proteins. These include human homologs of MutS and MutL. Although E. coli MutS and MutL proteins are homodimers, human MutS and MutL homologs are heterodimers. The role of hemimethylated dGATC sites as a signal for strand discrimination is not conserved from E. coli to human. Human MMR is presumed to be nick-directed in vivo, and is thought to discriminate daughter and template strands using a strand-specific nick.

## Genes
UA75_04890: DNA/RNA helicase, superfamily I [K03657; EC 5.6.2.4]
UA75_04945: DNA/RNA helicase, superfamily I [K03657; EC 5.6.2.4]
UA75_16235: UvrD-like helicase C-terminal domain/UvrD/REP helicase N-terminal domain [K03657; EC 5.6.2.4]
UA75_28295: ATP-dependent DNA helicase PcrA [K03657; EC 5.6.2.4]
UA75_04270: Exodeoxyribonuclease VII large subunit [K03601; EC 3.1.11.6]
UA75_04260: Exodeoxyribonuclease VII small subunit [K03602; EC 3.1.11.6]
UA75_27855: DNA polymerase III epsilon subunit-like 3'-5' exonuclease [K10857; EC 3.1.11.-]
UA75_07835: single stranded DNA-binding protein [K03111]
UA75_14510: single stranded DNA-binding protein [K03111]
UA75_30545: single stranded DNA-binding protein [K03111]
UA75_30990: single stranded DNA-binding protein [K03111]
UA75_01480: DNA-directed DNA polymerase III PolC [K02337; EC 2.7.7.7]
UA75_00010: DNA polymerase III, beta subunit [K02338; EC 2.7.7.7]
UA75_01240: DNA polymerase III, beta subunit [K02338; EC 2.7.7.7]
UA75_01020: DNA polymerase III, tau subunit [K02343; EC 2.7.7.7]
UA75_08275: DNA polymerase III, delta subunit [K02340; EC 2.7.7.7]
UA75_01460: DNA polymerase III, delta' subunit [K02341; EC 2.7.7.7]
UA75_20905: DNA polymerase III epsilon subunit-like 3'-5' exonuclease [K02342; EC 2.7.7.7]
UA75_24425: Exonuclease [K02342; EC 2.7.7.7]
UA75_25475: exonuclease, DNA polymerase III, epsilon subunit family [K02342; EC 2.7.7.7]
UA75_26670: DNA ligase, NAD-dependent [K01972; EC 6.5.1.2]
